TCA cycle in Tichowtungia aerotolerans S-5007

Genome GCF_009905215.1 (Other_Bacteria); 7 of 16 orthologous groups present.

- GltA, Citrate synthase (COG0372; EC 2.3.3.16): GT409_RS10600 (WP_269844920.1, 432 aa)
- AcnB, Aconitase B (COG1049; EC 4.2.1.3): GT409_RS00285 (WP_160625981.1, 854 aa)
- IcdM, Isocitrate dehydrogenase (COG2838; EC 1.1.1.42): GT409_RS00100 (WP_160625945.1, 732 aa)
- LeuB, Isocitrate dehydrogenase (COG0473; EC 1.1.1.42): GT409_RS00945 (WP_160626110.1, 361 aa), GT409_RS04120 (WP_160627207.1, 357 aa)
- SdhA, Succinate dehydrogenase, flavoprotein subunit (COG1053; EC 1.3.5.1): GT409_RS02540 (WP_160626643.1, 757 aa), GT409_RS14585 (WP_160629787.1, 653 aa)
- FumC, Fumarase hydratase, class II (COG0114; EC 4.2.1.2): GT409_RS13255 (WP_160629543.1, 457 aa)
- AllD, Malate dehydrogenase (COG2055; EC 1.1.1.37): GT409_RS05910 (WP_160627883.1, 371 aa)
Not found in this genome: AcnA (COG1048), Icd (COG0538), SucA (COG0567), SucD (COG0074), SucC (COG0045), SdhB/FrdB (COG0479), TtdA (COG1951), FumA (COG1838), Mdh (COG0039)
